Organism: Glycine max
Source: MapMan bin assignment (MapMan store resource 533)

Factor (1):
LOC100807942

Factor (2):
- LOC100791812 (uncharacterized LOC100791812)
- LOC100781931 (uncharacterized LOC100781931)

Factor (2):
- BFA3 (chloroplast stromal protein BFA3)
- LOC100780966 (uncharacterized LOC100780966)

MapMan bin: Photosynthesis > photophosphorylation > ATP synthase complex > assembly
Identifier: 1.1.9.3
Parent bin: Photosynthesis > photophosphorylation > ATP synthase complex
Child terms with annotated genes: Photosynthesis > photophosphorylation > ATP synthase complex > assembly > assembly factor (CGL160) (1); Photosynthesis > photophosphorylation > ATP synthase complex > assembly > assembly factor (BFA1) (2); Photosynthesis > photophosphorylation > ATP synthase complex > assembly > assembly factor (BFA3) (2)
